Organism: Parafannyhessea umbonata. Proteins placed by automatic annotation (unreviewed entries).

Sub-pathway: S-adenosyl-L-methionine from L-methionine
Step 1 of 1: methionine adenosyltransferase (EC 2.5.1.6). Genes: metK (SAMN04487824_105101, A0A1H1L6V1)
  L-methionine + ATP + H2O = S-adenosyl-L-methionine + phosphate + diphosphate [RHEA:21080]

Pathway: S-adenosyl-L-methionine biosynthesis (amino-acid biosynthesis) in Parafannyhessea umbonata.
